Pathway: Arginine biosynthesis - Alloalcanivorax xenomutans
KEGG pathway axe00220
Organism: Alloalcanivorax xenomutans (Prokaryotes > Bacteria > other Gammaproteobacteria > Alloalcanivorax)
Derived from the reference map by orthology, which does not show that the pathway is active here.
Class: Metabolism > Amino acid metabolism

Ornithine biosynthesis, glutamate => ornithine (module M00028, complete in this genome)
(1) L-Glutamate => N-Acetyl-L-glutamate. Acetyl-CoA + L-Glutamate <=> CoA + N-Acetyl-L-glutamate (R00259, EC 2.3.1.1). Catalysed by glutamate N-acetyltransferase / amino-acid N-acetyltransferase: argJ (P40_16395); amino-acid N-acetyltransferase: P40_02965.
(2) N-Acetyl-L-glutamate => N-Acetyl-L-glutamate 5-phosphate. ATP + N-Acetyl-L-glutamate <=> ADP + N-Acetyl-L-glutamate 5-phosphate (R02649, EC 2.7.2.8). Catalysed by acetylglutamate kinase: P40_00910.
(3) N-Acetyl-L-glutamate 5-phosphate => N-Acetyl-L-glutamate 5-semialdehyde. N-Acetyl-L-glutamate 5-semialdehyde + Orthophosphate + NADP+ <=> N-Acetyl-L-glutamate 5-phosphate + NADPH + H+ (R03443, EC 1.2.1.38). Catalysed by N-acetyl-gamma-glutamyl-phosphate reductase: P40_14465.
(4) N-Acetyl-L-glutamate 5-semialdehyde => N-Acetylornithine. N-Acetylornithine + 2-Oxoglutarate <=> N-Acetyl-L-glutamate 5-semialdehyde + L-Glutamate (R02283, EC 2.6.1.11). Catalysed by acetylornithine/N-succinyldiaminopimelate aminotransferase: P40_15300.
(5) N-Acetylornithine <=> L-Ornithine. N-Acetylornithine + L-Glutamate <=> L-Ornithine + N-Acetyl-L-glutamate (R02282, EC 2.3.1.35). Catalysed by glutamate N-acetyltransferase / amino-acid N-acetyltransferase: argJ.

Arginine biosynthesis, ornithine => arginine (module M00844, complete in this genome)
(1) Carbamoyl phosphate + L-Ornithine => L-Citrulline. Carbamoyl phosphate + L-Ornithine <=> Orthophosphate + L-Citrulline (R01398, EC 2.1.3.3). Catalysed by ornithine carbamoyltransferase: P40_15305.
(2) L-Citrulline + L-Aspartate => N-(L-Arginino)succinate. ATP + L-Citrulline + L-Aspartate <=> AMP + Diphosphate + N-(L-Arginino)succinate (R01954, EC 6.3.4.5). Catalysed by argininosuccinate synthase: P40_15260.
(3) N-(L-Arginino)succinate => L-Arginine + Fumarate. N-(L-Arginino)succinate <=> Fumarate + L-Arginine (R01086, EC 4.3.2.1). Catalysed by argininosuccinate lyase: P40_19470.

Ornithine-ammonia cycle (module M00978, partly present)
(1) Ammonia => L-Glutamine. ATP + L-Glutamate + Ammonia <=> ADP + Orthophosphate + L-Glutamine (R00253, EC 6.3.1.2). Catalysed by glutamine synthetase: glnA (P40_02875).
(2) L-Glutamine => Carbamoyl phosphate. 2 ATP + L-Glutamine + HCO3- + H2O <=> 2 ADP + Orthophosphate + L-Glutamate + Carbamoyl phosphate (R00575, EC 6.3.5.5). Catalysed by carbamoyl-phosphate synthase large subunit: carB (P40_18730); carbamoyl-phosphate synthase small subunit: P40_18735.
(3) Carbamoyl phosphate => L-Citrulline. Reaction R01398 (P40_15305), as in step 1 of module M00844.
(4) L-Citrulline => N-(L-Arginino)succinate. Reaction R01954 (P40_15260), as in step 2 of module M00844.
(5) N-(L-Arginino)succinate => L-Arginine. Reaction R01086 (P40_19470), as in step 3 of module M00844.
(6) L-Arginine => CO2 + Ammonia. Reaction R13308. No gene is listed for this step.

Further reactions
- L-Glutamate <=> Ammonia. L-Glutamate + NADP+ + H2O <=> 2-Oxoglutarate + Ammonia + NADPH + H+ (R00248, EC 1.4.1.4). Catalysed by glutamate dehydrogenase (NADP+): P40_21645.
- L-Glutamine => Ammonia. L-Glutamine + H2O <=> L-Glutamate + Ammonia (R00256, EC 6.3.5.5). Catalysed by carbamoyl-phosphate synthase large subunit: carB; carbamoyl-phosphate synthase small subunit: P40_18735.
- Urea <=> Urea-1-carboxylate. ATP + Urea + HCO3- <=> ADP + Orthophosphate + Urea-1-carboxylate (R00774, EC 6.3.4.6). Catalysed by urea/guanidine carboxylase: P40_03480, P40_05525.
- Urea-1-carboxylate => CO2. Urea-1-carboxylate + H2O <=> 2 CO2 + 2 Ammonia (R00005, EC 3.5.1.54). Catalysed by allophanate hydrolase: P40_03485.
- 2-Oxoglutarate => L-Glutamate. L-Alanine + 2-Oxoglutarate <=> Pyruvate + L-Glutamate (R00258, EC 2.6.1.2). Catalysed by alanine-synthesizing transaminase: P40_12700.
- 2-Oxoglutarate => L-Glutamate. L-Aspartate + 2-Oxoglutarate <=> Oxaloacetate + L-Glutamate (R00355, EC 2.6.1.1). Catalysed by aspartate aminotransferase: P40_08330.

Modules complete in this genome
- Ornithine biosynthesis, glutamate => ornithine (M00028)
- Arginine biosynthesis, ornithine => arginine (M00844)
